One subsystem of Gut microbiome atlas model msp_0294, a genome-scale metabolic model of Butyrivibrio sp. CAG:318 (metagenomic species pangenome msp_0294): 15 reactions.
The model file names no subsystems; reactions are grouped by the subsystem or pathway that their identifiers have in BiGG, VMH, KEGG or MetaCyc, so a group may be only a fragment of its pathway.

- H2O + 2-Oxoglutaramate -> NH3 + 2-Oxoglutarate in the cytosol. 2-Oxoglutaramate amidohydrolase (EC 3.5.1.3), no gene assigned.
- NADPH + 2-Oxoglutarate + L-Glutamine + H+ -> NADP + 2 L-Glutamate in the cytosol. L-Glutamate:NADP+ oxidoreductase (transaminating) (EC 1.4.1.13), no gene assigned.
- ATP + NH3 + L-Glutamate -> ADP + Phosphate + L-Glutamine + H+ in the cytosol. L-Glutamate:ammonia ligase (ADP-forming) (EC 6.3.1.2), no gene assigned.
- H2O + L-Glutamine -> NH3 + L-Glutamate in the cytosol. L-Glutamine amidohydrolase (EC 3.5.1.2, 3.5.1.38, 6.3.5.5), no gene assigned.
- 2-Oxoglutarate + L-Aspartate <-> L-Glutamate + Oxaloacetate in the cytosol. L-Aspartate:2-oxoglutarate aminotransferase (EC 2.6.1.1), no gene assigned.
- 2-Oxoglutarate + GABA <-> L-Glutamate + 4-Oxobutanoate in the cytosol. 4-Aminobutanoate:2-oxoglutarate aminotransferase (EC 2.6.1.19), no gene assigned.
- L-Glutamine + D-fructose-6-phosphate -> L-Glutamate + D-Glucosamine phosphate in the cytosol. L-Glutamine:D-fructose-6-phosphate aminotransferase (hexose (EC 2.6.1.16), no gene assigned.
- NADH + NH3 + 2-Oxoglutarate + H+ -> H2O + NAD + L-Glutamate in the cytosol. L-Glutamate:NAD+ oxidoreductase (deaminating) (EC 1.4.1.2, 1.4.1.3, 1.4.1.4), no gene assigned.
- NADPH + NH3 + 2-Oxoglutarate + H+ -> H2O + NADP + L-Glutamate in the cytosol. L-Glutamate:NADP+ oxidoreductase (deaminating) (EC 1.4.1.3, 1.4.1.4), no gene assigned.
- H2O + 2-Oxosuccinamate -> NH3 + Oxaloacetate in the cytosol. 2-Oxosuccinamate amidohydrolase (EC 3.5.1.3), no gene assigned.
- L-Alanine + Glyoxalate <-> Pyruvate + Glycine in the cytosol. L-Alanine:glyoxylate aminotransferase (EC 2.6.1.44), no gene assigned.
- H2O + L-Asparagine -> NH3 + L-Aspartate in the cytosol. L-Asparagine amidohydrolase (EC 3.5.1.1, 3.5.1.38), no gene assigned.
- L-Aspartate -> NH3 + Fumarate in the cytosol. L-Aspartate ammonia-lyase (EC 3.5.1.38, 4.3.1.1), no gene assigned.
- ATP + L-Aspartate + Citrulline <-> PPi + AMP + L-Argininosuccinate in the cytosol. L-Citrulline:L-aspartate ligase (AMP-forming) (EC 6.3.4.5), no gene assigned.
- L-Argininosuccinate -> L-Arginine + Fumarate in the cytosol. N-(L-Argininosuccinate) arginie-lyase (EC 4.3.2.1), no gene assigned.

Subsystem: Alanine, aspartate and glutamate metabolism